L-arginine degradation via ADI pathway in Alkaliphilus peptidifermentans DSM 18978

Class: Amino-acid degradation. Proteins placed by automatic annotation (unreviewed entries).

Sub-pathway: carbamoyl phosphate from L-arginine
Step 1 of 2: arginine deiminase (EC 3.5.3.6). Genes: arcA (SAMN03080606_00723, A0A1G5CP46), arcA (SAMN03080606_03513, A0A1G5KHY7)
  L-arginine + H2O = L-citrulline + NH4(+) [RHEA:19597]
